Protoporphyrin-IX biosynthesis in Clostridium tetani E88

Class: Porphyrin-containing compound metabolism. Proteins placed by automatic annotation (unreviewed entries).

Sub-pathway: coproporphyrinogen-III from 5-aminolevulinate
Step 1 of 4: porphobilinogen synthase (EC 4.2.1.24). Genes: CTC_00729 (Q897K5)
  2 5-aminolevulinate = porphobilinogen + 2 H2O + H(+) [RHEA:24064]
